One subsystem of Gut microbiome atlas model msp_0425, a genome-scale metabolic model of unclassified Clostridiales 6 (metagenomic species pangenome msp_0425): 9 reactions.
The model file names no subsystems; reactions are grouped by the subsystem or pathway that their identifiers have in BiGG, VMH, KEGG or MetaCyc, so a group may be only a fragment of its pathway.

- NAD + Formate => NADH + CO2 in the cytosol. Formate:NAD+ oxidoreductase (EC 1.2.1.2), no gene assigned.
- NAD + Glycine + Tetrahydrofolate <=> NADH + CO2 + NH3 + 5-10-Methylenetetrahydrofolate in the cytosol. glycine synthase (EC 2.1.2.10), no gene assigned.
- H2O + NAD + Glycolaldehyde => NADH + 2 H+ + Glycolate in the cytosol. glycolaldehyde:NAD+ oxidoreductase (EC 1.2.1.21), no gene assigned.
- O2 + Glycolate => H2O2 + Glyoxalate in the cytosol. (S)-2-Hydroxy-acid:oxygen 2-oxidoreductase (EC 1.1.3.15), no gene assigned.
- NADH + H+ + Tartronate semialdehyde => NAD + Glycerate in the cytosol. (R)-Glycerate:NAD+ oxidoreductase (EC 1.1.1.60), no gene assigned.
- NADPH + H+ + Tartronate semialdehyde => NADP + Glycerate in the cytosol. (R)-Glycerate:NADP+ oxidoreductase (EC 1.1.1.60), no gene assigned.
- NADPH + H+ + Acetoacetyl-CoA => NADP + (R)-3-Hydroxybutanoyl-CoA in the cytosol. (R)-3-Hydroxybutanoyl-CoA:NADP+ oxidoreductase (EC 1.1.1.36), no gene assigned.
- (R)-3-Hydroxybutanoyl-CoA <=> H2O + Crotonyl-CoA in the cytosol. (3R)-3-Hydroxybutanoyl-CoA hydro-lyase (EC 4.2.1.55), no gene assigned.
- 2-Oxoglutarate + L-Glutamine + 2 H+ + 2 Reducedferredoxin => 2 L-Glutamate + 2 Oxidizedferredoxin in the cytosol. L-Glutamate:ferredoxin oxidoreductase (transaminating) (EC 1.4.7.1), no gene assigned.

Subsystem: Glyoxylate and dicarboxylate metabolism